AGORA2 Corynebacterium kroppenstedtii DNF00591: Beta-alanine metabolism
Organism: Corynebacterium kroppenstedtii DNF00591
4 reactions and 2 genes.

- 4-Aminobutanal + H2O + NAD+ → 4-Aminobutanoate + 2 H+ + NADH in the cytosol. Aminobutyraldehyde Dehydrogenase (EC 1.2.1.-, 1.2.1.19, 1.2.1.3), encoded by Corynebacterium_kroppenstedtii_DNF00591__.RAST.CDS.1710 or Corynebacterium_kroppenstedtii_DNF00591__.RAST.CDS.1677. Rhea 19108; KEGG R02549; MetaNetX MNXR95191.
- 4-Aminobutanal + H2O + NADP+ ⇌ 4-Aminobutanoate + 2 H+ + NADPH in the cytosol. 4-Aminobutyraldehyde:nad[c]+ oxidoreductase (EC 1.2.1.3), encoded by Corynebacterium_kroppenstedtii_DNF00591__.RAST.CDS.1677 or Corynebacterium_kroppenstedtii_DNF00591__.RAST.CDS.1710. MetaNetX MNXR14923.
- L-aspartate + H+ → beta-alanine + CO2 in the cytosol. Aspartate 1-Decarboxylase (EC 4.1.1.11, 4.1.1.15), no gene assigned. Rhea 19500; KEGG R00489; MetaNetX MNXR96077.
- beta-Aminopropion aldehyde + H2O + NAD+ → beta-alanine + 2 H+ + NADH in the cytosol. Beta-Aminopropion Aldehyde:NAD+ Oxidoreductase, encoded by Corynebacterium_kroppenstedtii_DNF00591__.RAST.CDS.1677 or Corynebacterium_kroppenstedtii_DNF00591__.RAST.CDS.1710. MetaNetX MNXR95891.